Heme biosynthesis in Candidatus Gromoviella agglomerans Sp8-1

Genome GCF_021065005.1 (Alphaproteobacteria); 1 of 14 orthologous groups present.

- GlnS, Glutamyl-tRNA synthetase (COG0008; EC 6.1.1.17): Gromo_RS00785 (WP_231159083.1, 483 aa), Gromo_RS01960 (WP_231158788.1, 83 aa), Gromo_RS01990 (WP_231158793.1, 461 aa)
  tRNA(Glu) + L-glutamate + ATP = L-glutamyl-tRNA(Glu) + AMP + diphosphate
Not found in this genome: HemA (COG0373), HemL (COG0001), HemB (COG0113), HemC (COG0181), HemD (COG1587), HemE (COG0407), HemF (COG0408), HemN (COG0635), FldA (COG0716), HemY (COG1232), HemJ (COG1981), HemH (COG0276), CysG2 (COG1648)
